Organism: Coffea canephora
Source: MapMan bin assignment (PLAZA 5.0)

Genes assigned to this bin (2):
- Cc03_g15310
- Cc09_g04290

MapMan bin: Amino acid metabolism > biosynthesis > aspartate family > aspartate-derived amino acids > isoleucine > acetolactate synthase complex > regulatory subunit
Identifier: 4.1.2.2.8.3.2
Parent bin: Amino acid metabolism > biosynthesis > aspartate family > aspartate-derived amino acids > isoleucine > acetolactate synthase complex
